Isopentenyl diphosphate biosynthesis via mevalonate pathway in Vagococcus teuberi

Class: Isoprenoid biosynthesis. Proteins placed by automatic annotation (unreviewed entries).

Other members. Genes: BHY08_07370 (A0A1J0A6U2), BHY08_07380 (A0A1J0A6X3)
